One subsystem of EMBL GEMs Gemmobacter aquatilis DSM 3857, a genome-scale metabolic model of Gemmobacter aquatilis DSM 3857: 24 reactions and 15 genes.
The model file names no subsystems; reactions are grouped by the subsystem or pathway that their identifiers have in BiGG, VMH, KEGG or MetaCyc, so a group may be only a fragment of its pathway.

reaction | equation | compartment | EC | gene rule | PMID
Murein D,D-endopeptidase (murein5px4p) (periplasm) | H2O + Two disacharide linked murein units, pentapeptide crosslinked tetrapeptide (A2pm->D-ala) (middle of chain) → Two linked disacharide pentapeptide and tetrapeptide murein units (uncrosslinked, middle of chain) | periplasm | - | WP_091297147.1 or WP_091301685.1 | -
Murein D,D-endopeptidase (murein4px4px4p) (periplasm) | H2O + Three disacharide linked murein units (tetrapeptide crosslinked tetrapeptide (A2pm->D-ala) & tetrapeptide corsslinked tetrapeptide (A2pm->D-ala)) (middle of chain) → Three disacharide linked murein units (tetrapeptide crosslinked tetrapeptide (A2pm->D-ala), one uncrosslinked tetrapaptide) (middle of chain) | periplasm | - | WP_091297147.1 or WP_091301685.1 | -
Murein lytic transglycosylase (murein4px4p4p) (periplasm) | Three disacharide linked murein units (tetrapeptide crosslinked tetrapeptide (A2pm->D-ala), one uncrosslinked tetrapaptide) (middle of chain) → N-Acetyl-D-glucosamine(anhydrous)N-Acetylmuramyl-tetrapeptide + Two disacharide linked murein units, tetrapeptide corsslinked tetrapeptide (A2pm->D-ala) (middle of chain) | periplasm | - | WP_091296311.1 or WP_091297043.1 or WP_091298159.1 or WP_091302501.1 or WP_091303476.1 | -
N-Acetyl-D-glucosamine(anhydrous)N-Acetylmuramyl-tetrapeptide amidase (periplasm) | N-Acetyl-D-glucosamine(anhydrous)N-Acetylmuramyl-tetrapeptide + H2O → L-alanine-D-glutamate-meso-2,6-diaminoheptanedioate-D-alanine + N-Acetyl-D-glucosamine(anhydrous)N-Acetylmuramic acid | periplasm | - | WP_091297756.1 | -
GlcNAc-anhMurNAc tetrapeptide transport in via proton symport (periplasm) | N-Acetyl-D-glucosamine(anhydrous)N-Acetylmuramyl-tetrapeptide [periplasm] + H+ [periplasm] → N-Acetyl-D-glucosamine(anhydrous)N-Acetylmuramyl-tetrapeptide [cytosol] + H+ [cytosol] | several | - | - | -
N-Acetyl-D-glucosamine(anhydrous)N-Acetylmuramyl-tetrapeptide amidase | N-Acetyl-D-glucosamine(anhydrous)N-Acetylmuramyl-tetrapeptide + H2O → L-alanine-D-glutamate-meso-2,6-diaminoheptanedioate-D-alanine + N-Acetyl-D-glucosamine(anhydrous)N-Acetylmuramic acid | cytosol | - | WP_091300146.1 | -
Tetrapeptide L,D-carboxypeptidase | L-alanine-D-glutamate-meso-2,6-diaminoheptanedioate-D-alanine + H2O → L-alanine-D-glutamate-meso-2,6-diaminoheptanedioate + D-Alanine | cytosol | - | - | -
UDP-N-acetylmuramate:L-alanyl-gamma-D-glutamyl-meso-diaminopimelate ligase | L-alanine-D-glutamate-meso-2,6-diaminoheptanedioate + ATP + UDP-N-acetylmuramate → ADP + H+ + Phosphate + UDP-N-acetylmuramoyl-L-alanyl-D-gamma-glutamyl-meso-2,6-diaminopimelate | cytosol | - | - | -
N-Acetyl-D-glucosamine(anhydrous)N-Acetylmuramyl beta -1,4-N-acetylglucosaminidase | N-Acetyl-D-glucosamine(anhydrous)N-Acetylmuramic acid + H2O → N-Acetyl-D-glucosamine + 1,6-anhydrous-N-Acetylmuramate | cytosol | - | WP_091297609.1 | -
N-acetylglucosamine kinase | N-Acetyl-D-glucosamine + ATP → N-Acetyl-D-glucosamine 6-phosphate + ADP + H+ | cytosol | 2.7.1.59 | - | -
1,6-anhydrous-N-Acetylmuramate kinase | 1,6-anhydrous-N-Acetylmuramate + ATP + H2O → N-acetylmuramate 6-phosphate + ADP + H+ | cytosol | - | WP_091300837.1 | -
N-Acetyl-D-glucosamine(anhydrous)N-Acetylmuramyl-tetrapeptide beta -1,4-N-acetylglucosaminidase | N-Acetyl-D-glucosamine(anhydrous)N-Acetylmuramyl-tetrapeptide + H2O → N-Acetyl-D-glucosamine + 1,6-anhydrous-N-Acetylmuramyl-tetrapeptide | cytosol | - | WP_091297609.1 | -
Anhydrous-N-Acetylmuramyl-tetrapeptide amidase | 1,6-anhydrous-N-Acetylmuramyl-tetrapeptide + H2O → L-alanine-D-glutamate-meso-2,6-diaminoheptanedioate-D-alanine + 1,6-anhydrous-N-Acetylmuramate | cytosol | - | WP_091300146.1 | -
Murein D,D-endopeptidase (murein4px4p) (periplasm) | H2O + Two disacharide linked murein units, tetrapeptide corsslinked tetrapeptide (A2pm->D-ala) (middle of chain) → Two linked disacharide tetrapeptide murein units (uncrosslinked, middle of chain) | periplasm | - | WP_091297147.1 or WP_091301685.1 | -
Murein lytic transglycosylase (murein4p4p) (periplasm) | Two linked disacharide tetrapeptide murein units (uncrosslinked, middle of chain) → 2 N-Acetyl-D-glucosamine(anhydrous)N-Acetylmuramyl-tetrapeptide | periplasm | - | WP_091296311.1 or WP_091297043.1 or WP_091298159.1 or WP_091302501.1 or WP_091303476.1 | -
Murein L,D-endopeptidase (murein3px3p) (periplasm) | H2O + Two disacharide linked murein units, tripeptide crosslinked tripeptide (A2pm->A2pm) (middle of chain) → Two linked disacharide tripeptide murein units (uncrosslinked, middle of chain) | periplasm | - | WP_091296658.1 or WP_091297157.1 or WP_091297747.1 or WP_091303080.1 | -
Murein lytic transglycosylase (murein3p3p) (periplasm) | Two linked disacharide tripeptide murein units (uncrosslinked, middle of chain) → 2 N-Acetyl-D-glucosamine(anhydrous)N-Acetylmuramyl-tripeptide | periplasm | - | WP_091296311.1 or WP_091297043.1 or WP_091298159.1 or WP_091302501.1 or WP_091303476.1 | -
N-Acetyl-D-glucosamine(anhydrous)N-Acetylmuramyl-tripeptide amidase (periplasm) | N-Acetyl-D-glucosamine(anhydrous)N-Acetylmuramyl-tripeptide + H2O → L-alanine-D-glutamate-meso-2,6-diaminoheptanedioate + N-Acetyl-D-glucosamine(anhydrous)N-Acetylmuramic acid | periplasm | - | WP_091297756.1 | -
GlcNAc-anhMurNAc tripeptide transport in via proton symport (periplasm) | N-Acetyl-D-glucosamine(anhydrous)N-Acetylmuramyl-tripeptide [periplasm] + H+ [periplasm] → N-Acetyl-D-glucosamine(anhydrous)N-Acetylmuramyl-tripeptide [cytosol] + H+ [cytosol] | several | - | - | -
N-Acetyl-D-glucosamine(anhydrous)N-Acetylmuramyl-tripeptide amidase | N-Acetyl-D-glucosamine(anhydrous)N-Acetylmuramyl-tripeptide + H2O → L-alanine-D-glutamate-meso-2,6-diaminoheptanedioate + N-Acetyl-D-glucosamine(anhydrous)N-Acetylmuramic acid | cytosol | - | WP_091300146.1 | -
N-Acetyl-D-glucosamine(anhydrous)N-Acetylmuramyl-tripeptide beta -1,4-N-acetylglucosaminidase | N-Acetyl-D-glucosamine(anhydrous)N-Acetylmuramyl-tripeptide + H2O → N-Acetyl-D-glucosamine + 1,6-anhydrous-N-Acetylmuramyl-tripeptide | cytosol | - | WP_091297609.1 | -
Anhydrous-N-Acetylmuramyl-tripeptide amidase | 1,6-anhydrous-N-Acetylmuramyl-tripeptide + H2O → L-alanine-D-glutamate-meso-2,6-diaminoheptanedioate + 1,6-anhydrous-N-Acetylmuramate | cytosol | - | WP_091300146.1 | -
Murein L,D-endopeptidase (murein5px3p) (periplasm) | H2O + Two disacharide linked murein units, pentapeptide corsslinked tripeptide (A2pm->A2pm) (middle of chain) → Two linked disacharide pentapeptide and tripeptide murein units (uncrosslinked, middle of chain) | periplasm | - | WP_091296658.1 or WP_091297157.1 or WP_091297747.1 or WP_091303080.1 | -
Murein lytic transglycosylase (murein4p3p) (periplasm) | Two linked disacharide tetrapeptide and tripeptide murein units (uncrosslinked, middle of chain) → N-Acetyl-D-glucosamine(anhydrous)N-Acetylmuramyl-tripeptide + N-Acetyl-D-glucosamine(anhydrous)N-Acetylmuramyl-tetrapeptide | periplasm | - | WP_091296311.1 or WP_091297043.1 or WP_091298159.1 or WP_091302501.1 or WP_091303476.1 | -

Subsystem: Murein Recycling